# Cell cycle organisation > organelle division > mitochondrion and peroxisome division > DRP3-recruiting factor (FIS1)

Organism: Carpinus fangiana
Source: MapMan bin assignment (PLAZA 5.0)

Genes assigned to this bin (2):
- Cfa009839
- Cfa016698

Identifier: 13.6.2.2
Parent bin: Cell cycle organisation > organelle division > mitochondrion and peroxisome division
